Selenocysteinyl-tRNA(Sec) biosynthesis in Paenibacillus paeoniae

Class: Aminoacyl-tRNA biosynthesis. Proteins placed by automatic annotation (unreviewed entries).

Sub-pathway: L-seryl-tRNA(Sec) from L-serine and tRNA(Sec)
Step 1 of 1: serine--tRNA ligase (EC 6.1.1.11). Genes: serS (DX130_23320, A0A371P288)
  tRNA(Ser) + L-serine + ATP = L-seryl-tRNA(Ser) + AMP + diphosphate + H(+) [RHEA:12292]
  tRNA(Sec) + L-serine + ATP = L-seryl-tRNA(Sec) + AMP + diphosphate + H(+) [RHEA:42580]
